CTP biosynthesis via de novo pathway in Natranaerovirga pectinivora

Class: Pyrimidine metabolism. Proteins placed by automatic annotation (unreviewed entries).

Sub-pathway: UDP from UMP (UMPK route)
Step 1 of 1: UMP kinase (EC 2.7.4.22). Genes: pyrH (EDC18_104218, A0A4R3MR63)
  UMP + ATP = UDP + ADP [RHEA:24400]

Sub-pathway: CTP from UDP
Step 2 of 2: CTP synthase (glutamine hydrolyzing) (EC 6.3.4.2). Genes: pyrG (EDC18_10758, A0A4R3MJ63)
  UTP + L-glutamine + ATP + H2O = CTP + L-glutamate + ADP + phosphate + 2 H(+) [RHEA:26426]
  L-glutamine + H2O = L-glutamate + NH4(+) [RHEA:15889]
  UTP + NH4(+) + ATP = CTP + ADP + phosphate + 2 H(+) [RHEA:16597]
